Pathway: Cyanoamino acid metabolism - Paenibacillus lautus
KEGG pathway plw00460
Organism: Paenibacillus lautus (Prokaryotes > Bacteria > Bacilli > Paenibacillus)
Projected from a reference pathway through KEGG orthologs, so not all of it need apply to this organism.
Class: Metabolism > Metabolism of other amino acids

Reactions
L-Aspartate => L-Asparagine. ATP + L-Aspartate + Ammonia <=> AMP + Diphosphate + L-Asparagine (R00483, EC 6.3.1.1). Catalysed by aspartate--ammonia ligase: D5F53_15805.
L-Asparagine => L-Aspartate. L-Asparagine + H2O <=> L-Aspartate + Ammonia (R00485, EC 3.5.1.1). Catalysed by L-asparaginase: D5F53_26745.
Dhurrin => (S)-4-Hydroxymandelonitrile. Dhurrin + H2O <=> (S)-4-Hydroxymandelonitrile + beta-D-Glucose (R10035, EC 3.2.1.21). Catalysed by beta-glucosidase: D5F53_05815, D5F53_05825, D5F53_12420, D5F53_15730, D5F53_20285, bglX (D5F53_27115), D5F53_27585, D5F53_28090, D5F53_32040.
Glycine <=> L-Serine. 5,10-Methylenetetrahydrofolate + Glycine + H2O <=> Tetrahydrofolate + L-Serine (R00945, EC 2.1.2.1). Catalysed by glycine hydroxymethyltransferase: D5F53_00265.
Prunasin => Mandelonitrile. Prunasin + H2O <=> Mandelonitrile + D-Glucose (R02558, EC 3.2.1.21). Catalysed by beta-glucosidase: D5F53_05815, D5F53_05825, D5F53_12420, D5F53_15730, D5F53_20285, bglX, D5F53_27585, D5F53_28090, D5F53_32040.
Amygdalin => Prunasin. Prunasin + D-Glucose <=> Amygdalin + H2O (R02985, EC 3.2.1.21). Catalysed by beta-glucosidase: D5F53_05815, D5F53_05825, D5F53_12420, D5F53_15730, D5F53_20285, bglX, D5F53_27585, D5F53_28090, D5F53_32040.
Lotaustralin => (2R)-2-Hydroxy-2-methylbutanenitrile. Lotaustralin + H2O <=> (2R)-2-Hydroxy-2-methylbutanenitrile + beta-D-Glucose (R10039, EC 3.2.1.21). Catalysed by beta-glucosidase: D5F53_05815, D5F53_05825, D5F53_12420, D5F53_15730, D5F53_20285, bglX, D5F53_27585, D5F53_28090, D5F53_32040.
Linamarin => Acetone cyanohydrin. Linamarin + H2O <=> Acetone cyanohydrin + beta-D-Glucose (R10040, EC 3.2.1.21). Catalysed by beta-glucosidase: D5F53_05815, D5F53_05825, D5F53_12420, D5F53_15730, D5F53_20285, bglX, D5F53_27585, D5F53_28090, D5F53_32040.
